# Protein biosynthesis > translation initiation > Pre-Initiation Complex (PIC) module > eIF1 PIC assembly factor activity

Organism: Spirodela polyrhiza
Source: MapMan bin assignment (PLAZA 5.0)

Protein biosynthesis > translation initiation > Pre-Initiation Complex (PIC) module > eIF1 PIC assembly factor activity > assembly factor (eIF1) (2):
Spipo1G0122200, Spipo14G0052300

Protein biosynthesis > translation initiation > Pre-Initiation Complex (PIC) module > eIF1 PIC assembly factor activity > assembly factor (eIF1A) (2):
- Spipo0G0047700
- Spipo8G0032800

Identifier: 17.4.1.1
Parent bin: Protein biosynthesis > translation initiation > Pre-Initiation Complex (PIC) module
Child terms with annotated genes: Protein biosynthesis > translation initiation > Pre-Initiation Complex (PIC) module > eIF1 PIC assembly factor activity > assembly factor (eIF1) (2); Protein biosynthesis > translation initiation > Pre-Initiation Complex (PIC) module > eIF1 PIC assembly factor activity > assembly factor (eIF1A) (2)
